A KEGG organism pathway
Organism: Phytobacter sp. MRY16-398 (Prokaryotes > Bacteria > Enterobacteria > Phytobacter)
The steps and any description are KEGG's general ones. This genome's genes are matched to them by orthology.

## Genes
fliC (MRY16398_20200): flagellin [K02406]
MRY16398_00680: hypothetical protein [K07345]
MRY16398_17170: hypothetical protein [K07345]
MRY16398_35570: hypothetical protein [K07345]
cupA1 (MRY16398_42230): fimbrial subunit CupA1 [K07345]
f17d-A (MRY16398_42240): F17 fimbrial major subunit protein [K07345]
f17d-A (MRY16398_42250): F17 fimbrial major subunit protein [K07345]
cupA1 (MRY16398_42260): fimbrial subunit CupA1 [K07345]

The pathway described above: Shigellosis - Phytobacter sp. MRY16-398
KEGG pathway mety05131
Class: Human Diseases > Infectious disease: bacterial
